Organism: Cenchrus purpureus
Source: MapMan bin assignment (PLAZA 5.0)

Pre-60S nuclear assembly (54):
GWHGAORA003063, GWHGAORA003505, GWHGAORA004109, GWHGAORA004580, GWHGAORA006360, GWHGAORA006993, GWHGAORA007152, GWHGAORA007163, GWHGAORA007504, GWHGAORA014115, GWHGAORA015265, GWHGAORA016076, GWHGAORA016971, GWHGAORA017469, GWHGAORA018770, GWHGAORA019302, GWHGAORA019676, GWHGAORA020068, GWHGAORA020090, GWHGAORA020547, GWHGAORA027473, GWHGAORA027506, GWHGAORA027554, GWHGAORA034050, GWHGAORA037681,
GWHGAORA038016, GWHGAORA038476, GWHGAORA039077, GWHGAORA039436, GWHGAORA040851, GWHGAORA040892, GWHGAORA043767, GWHGAORA048304, GWHGAORA048312, GWHGAORA048629, GWHGAORA048639, GWHGAORA048798, GWHGAORA049464, GWHGAORA050269, GWHGAORA050522, GWHGAORA050879, GWHGAORA051340, GWHGAORA051849, GWHGAORA051865, GWHGAORA053251, GWHGAORA053723, GWHGAORA053761, GWHGAORA054269, GWHGAORA055915, GWHGAORA055982,
GWHGAORA058290, GWHGAORA059076, GWHGAORA063704, GWHGAORA065483

Pre-60S nuclear export (27):
GWHGAORA052695, GWHGAORA020007, GWHGAORA050580, GWHGAORA019687, GWHGAORA008461, GWHGAORA057219, GWHGAORA050555, GWHGAORA005711, GWHGAORA037594, GWHGAORA037350, GWHGAORA027176, GWHGAORA029413, GWHGAORA019988, GWHGAORA057068, GWHGAORA010843, GWHGAORA043153, GWHGAORA008481, GWHGAORA052378, GWHGAORA027926, GWHGAORA046282, GWHGAORA002640, GWHGAORA012391, GWHGAORA018170, GWHGAORA056355, GWHGAORA018178,
GWHGAORA028464, GWHGAORA030095

60S cytoplasmic maturation (30):
GWHGAORA026056, GWHGAORA055925, GWHGAORA005950, GWHGAORA057511, GWHGAORA013872, GWHGAORA006140, GWHGAORA027480, GWHGAORA035500, GWHGAORA042004, GWHGAORA060564, GWHGAORA057491, GWHGAORA064295, GWHGAORA049735, GWHGAORA025091, GWHGAORA060531, GWHGAORA029006, GWHGAORA023915, GWHGAORA014641, GWHGAORA057494, GWHGAORA054234, GWHGAORA064384, GWHGAORA057513, GWHGAORA049931, GWHGAORA027513, GWHGAORA057492,
GWHGAORA032987, GWHGAORA034602, GWHGAORA035477, GWHGAORA034582, GWHGAORA059340

MapMan bin: Protein biosynthesis > ribosome biogenesis > large ribosomal subunit (LSU) > LSU processome
Identifier: 17.1.2.2
Parent bin: Protein biosynthesis > ribosome biogenesis > large ribosomal subunit (LSU)
Child terms with annotated genes: Protein biosynthesis > ribosome biogenesis > large ribosomal subunit (LSU) > LSU processome > pre-60S ribosomal subunit nuclear assembly (54); Protein biosynthesis > ribosome biogenesis > large ribosomal subunit (LSU) > LSU processome > pre-60S ribosomal subunit nuclear export (27); Protein biosynthesis > ribosome biogenesis > large ribosomal subunit (LSU) > LSU processome > 60S ribosomal subunit cytoplasmic maturation (30)
